Pathway: Apoptosis - fly - Pieris rapae (cabbage white)
KEGG pathway prap04214
Organism: Pieris rapae (cabbage white) (Eukaryotes > Animals > Insects > Lepidoptera)
The steps and any description are KEGG's general ones. This genome's genes are matched to them by orthology.
Class: Cellular Processes > Cell growth and death

Apoptosis, or programmed cell death, is a critical factor in homeostasis in all multicellular organisms, playing a crucial role in removing excess unwanted cells without stimulation of an immune response. Caspases are the central components of the apoptotic response. In Drosophila, Dark promotes activation of the initiator caspase Dronc. Drosophila inhibitor of apoptosis protein 1 (DIAP1) inhibits Dronc and the effector caspases Drice and Dcp-1. RHG family proteins such as Rpr, Hid, Grim, Sickle, and Jafrac-2 promote cell death, in part by disrupting DIAP1's ability to inhibit caspase activity. Proapoptotic proteins such as caspases and RHG proteins are regulated through multiple pathways. The Drosophila steroid hormone ecdysone mediates cell death by controling the up-regulation of a number of proapoptotic genes. Cytotoxic stress such as DNA damage can activate P53, which in turn induces the expression of RHG genes. Eiger can initiate cell death through an IAP-sensitive cell death pathway via JNK signaling. Hid, a member of the RHG family, is negatively regulated by the epidermal growth factor (EGF) receptor-dependent survival signaling and positively regulated by the tumor suppressors Hippo, Salvador, and Warts.

Interactions and regulation (reference wiring, genes placed by orthology)
* Key: -> activation, -| inhibition, => induced expression, =| repressed expression, --- binding, -+- dissociation, ..> indirect effect, -/- lost interaction, ... state change.
* EcR/USP => Dronc; Eip74EF; Eip93F
* Eip93F => Dronc; ICE/Caspase1/Casp-4
* Eip74EF => ICE/Caspase1/Casp-4
* 110999837 [BUFFY] -| Drp1
* PEK -> crc
* Dronc -> ICE/Caspase1/Casp-4
* ICE/Caspase1/Casp-4 -| bic; 111003922 [LMNB]; eIF5; 110995858 [PARP1]/110995857 [PARP1]
* Dredd -> ICE/Caspase1/Casp-4
* Egfr -> Ras85D
* Ras85D -> raf
* raf -> rl
* Traf4 -> Ask1
* Ask1 -> bsk (indirect effect)
* bsk -> Jra; kay (phosphorylation)
* tefu -> p53
* mei-41 -> p53
* wgn -> 111001407 [TRAF6]
* 111001407 [TRAF6] -> the complex of Tab2 + Tak1
* Tak1 -> hep (phosphorylation)
* hep -> bsk (phosphorylation)

Genes
* EcR (110991576): ecdysone receptor isoform X1 [K14034]
* USP (110998748): protein ultraspiracle homolog isoform X1 [K14030]
* Dronc (110999567): caspase Dronc isoform X1 [K20009; EC 3.4.22.-]
* Eip74EF (110991795): ecdysone-induced protein 74EF isoform X1 [K09428]
* Eip93F (111002879): mushroom body large-type Kenyon cell-specific protein 1 isoform X1 [K20015]
* ICE (110991328): LOW QUALITY PROTEIN: caspase-like [K04397; EC 3.4.22.60]
* Caspase1 (110994624): caspase-1 [K04397; EC 3.4.22.60]
* Casp-4 (110999004): caspase-1 [K04397; EC 3.4.22.60]
* 110999837: bcl-2-related ovarian killer protein homolog A isoform X1 [K20017]
* Drp1 (110992552): dynamin-1-like protein isoform X1 [K17065; EC 3.6.5.5]
* Marf (111000195): transmembrane GTPase Marf [K06030; EC 3.6.5.-]
* 111002166: cytochrome c [K08738]
* 110993499: translocator protein-like [K05770]
* 111004214: translocator protein isoform X1 [K05770]
* 111000912: apoptosis-inducing factor 1, mitochondrial [K04727; EC 1.-.-.-]
* aif (111000062): apoptosis-inducing factor 1, mitochondrial-like [K04727; EC 1.-.-.-]
* Miro (110992726): mitochondrial Rho GTPase isoform X3 [K07870; EC 3.6.5.-]
* Bruce (110991979): baculoviral IAP repeat-containing protein 6 isoform X1 [K10586; EC 2.3.2.23]
* Prx4 (110995187): peroxiredoxin-4 [K03386; EC 1.11.1.24]
* PEK (110993046): eukaryotic translation initiation factor 2-alpha kinase isoform X1 [K08860; EC 2.7.11.1]
* crc (111003028): activating transcription factor of chaperone [K04374]
* HtrA2 (110994139): serine protease HTRA2, mitochondrial [K08669; EC 3.4.21.108]
* Dredd (110996855): caspase-8 [K04398; EC 3.4.22.61]
* bic (111004215): transcription factor BTF3 homolog 4-like [K01527]
* eIF5 (110991895): eukaryotic translation initiation factor 5 isoform X1 [K03262]
* 111003922: lamin-C [K07611]
* 110995858: poly [ADP-ribose] polymerase [K24070; EC 2.4.2.30]
* 110995857: poly [ADP-ribose] polymerase [K24070; EC 2.4.2.30]
* Egfr (110998172): epidermal growth factor receptor isoform X1 [K04361; EC 2.7.10.1]
* Ras85D (111003241): GTPase HRas [K07827]
* raf (110991813): raf homolog serine/threonine-protein kinase Raf [K04365; EC 2.7.11.1]
* rl (110996883): mitogen-activated protein kinase 1 [K04371; EC 2.7.11.24]
* hpo (111000794): serine/threonine-protein kinase 4 isoform X1 [K04412]
* sav (110997465): protein salvador homolog 1 [K16686]
* wts (111001059): serine/threonine-protein kinase Warts [K08791; EC 2.7.11.1]
* Traf4 (110997409): TNF receptor-associated factor 4 isoform X1 [K09848]
* Ask1 (110996751): mitogen-activated protein kinase kinase kinase 15 isoform X1 [K04426; EC 2.7.11.25]
* wgn (110996115): tumor necrosis factor receptor superfamily member wengen [K16679]
* 111001407: TNF receptor-associated factor 6-A isoform X1 [K03175; EC 2.3.2.27]
* Tak1 (110998182): mitogen-activated protein kinase kinase kinase 7 [K04427; EC 2.7.11.25]
* Tab2 (110994728): uncharacterized protein LOC110994728 isoform X1 [K04404]
* hep (111002093): dual specificity mitogen-activated protein kinase kinase 7 isoform X1 [K04431; EC 2.7.12.2]
* bsk (110999109): stress-activated protein kinase JNK isoform X1 [K04440; EC 2.7.11.24]
* Jra (110996297): transcription factor jun-D [K04448]
* kay (110993047): transcription factor kayak isoform X1 [K09031]
* tefu (110999834): serine-protein kinase ATM [K04728; EC 2.7.11.1]
* mei-41 (110992194): serine/threonine-protein kinase ATR [K06640; EC 2.7.11.1]
* p53 (111001134): cellular tumor antigen p53 [K10149]
